A KEGG organism pathway
Organism: Faecalibacterium duncaniae A2165 (Prokaryotes > Bacteria > Clostridia > Faecalibacterium)
Derived from the reference map by orthology, which does not show that the pathway is active here.

## Reaction sequence 1 (genes listed for only part of it)
1) D-Glucose 1-phosphate => UDP-glucose. UTP + D-Glucose 1-phosphate <=> Diphosphate + UDP-glucose (R00289, EC 2.7.7.9). Catalysed by UTP--glucose-1-phosphate uridylyltransferase: CG447_14120.
2) UDP-glucose => Amylose. Reaction R00292. No gene is listed for this step.
3) From the substrate of step 1: D-Glucose 1-phosphate => ADP-glucose. ATP + D-Glucose 1-phosphate <=> Diphosphate + ADP-glucose (R00948, EC 2.7.7.27). Catalysed by glucose-1-phosphate adenylyltransferase: glgD (CG447_07870), CG447_07875.
4) ADP-glucose => Amylose. ADP-glucose + Amylose <=> ADP + Amylose (R02421, EC 2.4.1.21). Catalysed by starch synthase: CG447_07865.
5) Amylose <=> Starch (R02110, EC 2.4.1.18). Catalysed by 1,4-alpha-glucan branching enzyme: CG447_04585, CG447_07880.

## Reaction sequence 2
1) Starch => D-Glucose 1-phosphate. Starch + Orthophosphate <=> Amylose + D-Glucose 1-phosphate (R02111, EC 2.4.1.1). Catalysed by glycogen phosphorylase: CG447_03525, CG447_05410; 4-alpha-glucanotransferase: malQ (CG447_00560), malQ (CG447_09785); pullulanase: pulA (CG447_07925).
2) D-Glucose 1-phosphate <=> D-Glucose 6-phosphate (R08639, EC 5.4.2.2). Catalysed by phosphoglucomutase: CG447_03970.

## Further reactions
  D-Glucose => D-Glucose 6-phosphate. ATP + D-Glucose <=> ADP + D-Glucose 6-phosphate (R00299, EC 2.7.1.2). Catalysed by glucokinase: CG447_10045.
  D-Glucose 6-phosphate <=> D-Fructose 6-phosphate (R00771, EC 5.3.1.9). Catalysed by glucose-6-phosphate isomerase: CG447_05000.
  alpha,alpha-Trehalose => alpha,alpha'-Trehalose 6-phosphate. alpha,alpha-Trehalose + Protein N(pi)-phospho-L-histidine <=> alpha,alpha'-Trehalose 6-phosphate + Protein histidine (R02780, EC 2.7.1.201). Catalysed by sugar PTS system EIIA component: CG447_07530.
  Cellobiose => D-Glucose. Cellobiose + H2O <=> 2 D-Glucose (R00306, EC 3.2.1.21). Catalysed by beta-glucosidase: CG447_02085, CG447_08580.
  Cellobiose => D-Glucose 1-phosphate + D-Glucose. Cellobiose + Orthophosphate <=> D-Glucose 1-phosphate + D-Glucose (R00952, EC 2.4.1.20). Catalysed by cellobiose phosphorylase: CG447_11320.
  6-Phospho-beta-D-glucosyl-(1,4)-D-glucose => D-Glucose 6-phosphate + D-Glucose. 6-Phospho-beta-D-glucosyl-(1,4)-D-glucose + H2O <=> D-Glucose + D-Glucose 6-phosphate (R00839, EC 3.2.1.86). Catalysed by 6-phospho-beta-glucosidase: CG447_06530, CG447_12320.
  Cellodextrin => Cellobiose + D-Glucose. Cellodextrin + (n-2) H2O <=> (n-2) D-Glucose + Cellobiose (R02887, EC 3.2.1.21). Catalysed by beta-glucosidase: CG447_02085, CG447_08580.
  Starch <=> Dextrin + Maltose (R02112, EC 3.2.1.133). Catalysed by cyclomaltodextrinase / maltogenic alpha-amylase / neopullulanase: CG447_04580.
  Maltose => D-Glucose. Maltose + H2O <=> 2 D-Glucose (R00028, EC 3.2.1.20). Catalysed by alpha-glucosidase: CG447_00760, CG447_03055.
  Maltose => Maltose 6'-phosphate. Protein N(pi)-phospho-L-histidine + Maltose <=> Protein histidine + Maltose 6'-phosphate (R04111, EC 2.7.1.208). Catalysed by sugar PTS system EIIA component: CG447_07530; maltose/glucose PTS system EIICB component: CG447_09070.
  Maltose => D-Glucose + Amylose. Amylose + n D-Glucose <=> n Maltose (R05196, EC 2.4.1.25). Catalysed by 4-alpha-glucanotransferase: malQ.
  Cyclomaltodextrin => Maltodextrin. Cyclomaltodextrin + H2O <=> Maltodextrin (R03122, EC 3.2.1.54). Catalysed by cyclomaltodextrinase / maltogenic alpha-amylase / neopullulanase: CG447_04580.
  Maltodextrin => Maltose. Maltodextrin + H2O <=> Maltose (R11262, EC 3.2.1.133). Catalysed by cyclomaltodextrinase / maltogenic alpha-amylase / neopullulanase: CG447_04580.
  Sucrose => D-Glucose + D-Fructose. Sucrose + H2O <=> D-Fructose + D-Glucose (R00801, EC 3.2.1.20, 3.2.1.26). Catalysed by alpha-glucosidase: CG447_00760, CG447_03055; beta-fructofuranosidase: CG447_09260.
  D-Fructose => D-Fructose 6-phosphate. ATP + D-Fructose <=> ADP + D-Fructose 6-phosphate (R00760, EC 2.7.1.4). Catalysed by fructokinase: CG447_09225, CG447_11010.
  Sucrose 6-phosphate => D-Fructose + D-Glucose 6-phosphate. Sucrose 6-phosphate + H2O <=> D-Fructose + D-Glucose 6-phosphate (R03921, EC 3.2.1.26). Catalysed by beta-fructofuranosidase: CG447_09260.
  Sucrose => D-Fructose + Amylose. Sucrose + Amylose <=> D-Fructose + Amylose (R01823, EC 2.4.1.4). Catalysed by amylosucrase: CG447_09220.
  beta-D-Glucoside => D-Glucose. beta-D-Glucoside + H2O <=> D-Glucose + ROH (R03527, EC 3.2.1.21). Catalysed by beta-glucosidase: CG447_02085, CG447_08580.

This pathway is Starch and sucrose metabolism - Faecalibacterium duncaniae A2165.
KEGG pathway fpra00500
Class: Metabolism > Carbohydrate metabolism

## Modules complete in this genome
  Glycogen degradation, glycogen => glucose-6P (M00855)
  Glycogen biosynthesis, glucose-1P => glycogen/starch (M00854)
